Dimethylallyl diphosphate biosynthesis in Leptospira alexanderi serovar Manhao 3 str. L 60

Class: Isoprenoid biosynthesis. Proteins placed by automatic annotation (unreviewed entries).

Sub-pathway: dimethylallyl diphosphate from (2E)-4-hydroxy-3-methylbutenyl diphosphate
Step 1 of 1: 4-hydroxy-3-methylbut-2-enyl diphosphate reductase (EC 1.17.7.4). Genes: ispH (LEP1GSC062_2996, V6I789)
  dimethylallyl diphosphate + 2 oxidized [2Fe-2S]-[ferredoxin] + H2O = (2E)-4-hydroxy-3-methylbut-2-enyl diphosphate + 2 reduced [2Fe-2S]-[ferredoxin] + 2 H(+) [RHEA:24825]
  isopentenyl diphosphate + 2 oxidized [2Fe-2S]-[ferredoxin] + H2O = (2E)-4-hydroxy-3-methylbut-2-enyl diphosphate + 2 reduced [2Fe-2S]-[ferredoxin] + 2 H(+) [RHEA:24488]
